MapMan bin: Chromatin organisation > post-translational histone modification > PRC1 bifunctional histone ubiquitination and methylation reader complex > associated factors > regulatory protein (VAL)
Species: Hordeum vulgare
Database: MapMan bin assignment (PLAZA 5.0)
Identifier: 12.3.6.2.3
Parent bin: Chromatin organisation > post-translational histone modification > PRC1 bifunctional histone ubiquitination and methylation reader complex > associated factors

Genes assigned to this bin (2):
- Horvu_MOREX_2H01G116900
- Horvu_MOREX_2H01G270700
